L-tyrosine biosynthesis in Pseudolysinimonas yzui

Class: Amino-acid biosynthesis. Proteins placed by automatic annotation (unreviewed entries).

Sub-pathway: (4-hydroxyphenyl)pyruvate from prephenate (NAD(+) route)
Step 1 of 1: prephenate dehydrogenase (EC 1.3.1.12). Genes: GCM10011600_09840 (A0A8J3M377)
  prephenate + NAD(+) = 3-(4-hydroxyphenyl)pyruvate + CO2 + NADH [RHEA:13869]
